AGORA2 Lachnoanaerobaculum orale DSM 24553: Pyrimidine catabolism
Organism: Lachnoanaerobaculum orale DSM 24553
13 reactions and 8 genes.
Reactions are grouped by the subsystem they have in other AGORA2 strains.

reaction | equation | compartment | EC | gene rule | PMID
DCMPDA: DCMP Deaminase | dCMP + H2O + H+ ⇌ dUMP + Ammonium | cytoplasm | 3.5.4.12 | Lachnoanaerobaculum_orale_DSM_24553__.RAST.CDS.676 | -
NTD1: 5-Nucleotidase (dUMP) | dUMP + H2O → Deoxyuridine + phosphate | cytoplasm | 3.1.3.5, 3.1.3.89 | Lachnoanaerobaculum_orale_DSM_24553__.RAST.CDS.725 | -
DHPM1: Dihydropyrimidinase (5, 6-Dihydrouracil) | 5,6-dihydrouracil + H2O → N-carbamoyl-beta-alaninate + H+ | cytoplasm | 3.5.2.2 | Lachnoanaerobaculum_orale_DSM_24553__.RAST.CDS.491 | -
DHPM2: Dihydropyrimidinase (Dihydrothymine) | 5,6-dihydrothymine + H2O → 3-Ureidoisobutyrate + H+ | cytoplasm | 3.5.2.2 | Lachnoanaerobaculum_orale_DSM_24553__.RAST.CDS.491 | -
DUTPDP: DUTP Diphosphatase | dUTP + H2O → dUMP + H+ + Diphosphate | cytoplasm | 3.6.1.-, 3.6.1.23, 3.6.1.9 | Lachnoanaerobaculum_orale_DSM_24553__.RAST.CDS.320 | -
NTD3: 5-Nucleotidase (dCMP) | dCMP + H2O → Deoxycytidine + phosphate | cytoplasm | 3.1.3.5, 3.1.3.89 | Lachnoanaerobaculum_orale_DSM_24553__.RAST.CDS.725 | -
DCYTD: Deoxycytidine Deaminase | Deoxycytidine + H2O + H+ → Deoxyuridine + Ammonium | cytoplasm | 3.5.4.5 | Lachnoanaerobaculum_orale_DSM_24553__.RAST.CDS.1072 | -
NTD4: 5-Nucleotidase (CMP) | CMP + H2O → Cytidine + phosphate | cytoplasm | 3.1.3.5, 3.1.3.91 | Lachnoanaerobaculum_orale_DSM_24553__.RAST.CDS.725 | -
CYTD: Cytidine Deaminase | Cytidine + H2O + H+ → Ammonium + Uridine | cytoplasm | 3.5.4.5 | Lachnoanaerobaculum_orale_DSM_24553__.RAST.CDS.1072 | -
PYNP2r: Pyrimidine-Nucleoside Phosphorylase (Uracil) | phosphate + Uridine ⇌ alpha-D-Ribose 1-phosphate + uracil | cytoplasm | 2.4.2.2, 2.4.2.3 | Lachnoanaerobaculum_orale_DSM_24553__.RAST.CDS.915 or Lachnoanaerobaculum_orale_DSM_24553__.RAST.CDS.217 | -
NTD5: 5-Nucleotidase (dTMP) | dTMP + H2O → phosphate + Thymidine | cytoplasm | 3.1.3.35, 3.1.3.5, 3.1.3.89 | Lachnoanaerobaculum_orale_DSM_24553__.RAST.CDS.725 | -
UP4GH: P1,P4-Bis(5-nucleosyl)-tetraphosphate nucleotidohydrolase | H2O + P1,P4-Bis(5-uridyl) tetraphosphate; UppppU ⇌ 2 H+ + UMP + UTP | cytoplasm | 3.6.1.17 | Lachnoanaerobaculum_orale_DSM_24553__.RAST.CDS.1151 | -
NTD2: 5-Nucleotidase (UMP) | H2O + UMP → phosphate + Uridine | cytoplasm | 3.1.3.5 | Lachnoanaerobaculum_orale_DSM_24553__.RAST.CDS.725 | -

Genes: Lachnoanaerobaculum_orale_DSM_24553__.RAST.CDS.1072, Lachnoanaerobaculum_orale_DSM_24553__.RAST.CDS.676, Lachnoanaerobaculum_orale_DSM_24553__.RAST.CDS.491, Lachnoanaerobaculum_orale_DSM_24553__.RAST.CDS.320, Lachnoanaerobaculum_orale_DSM_24553__.RAST.CDS.725, Lachnoanaerobaculum_orale_DSM_24553__.RAST.CDS.915, Lachnoanaerobaculum_orale_DSM_24553__.RAST.CDS.217, Lachnoanaerobaculum_orale_DSM_24553__.RAST.CDS.1151